Organism: Candidatus Ornithobacterium hominis. Proteins placed by automatic annotation (unreviewed entries).

Member: 6-carboxytetrahydropterin synthase (EC 4.1.2.50). Genes: SAMEA104719789_00042 (A0A383TVL6)
  7,8-dihydroneopterin 3'-triphosphate + H2O = 6-carboxy-5,6,7,8-tetrahydropterin + triphosphate + acetaldehyde + 2 H(+) [RHEA:27966]
Member: 7-carboxy-7-deazaguanine synthase (EC 4.3.99.3). Genes: queE (SAMEA104719789_00696, A0A383TZ34)
  6-carboxy-5,6,7,8-tetrahydropterin + H(+) = 7-carboxy-7-carbaguanine + NH4(+) [RHEA:27974]

Pathway: 7-cyano-7-deazaguanine biosynthesis (purine metabolism) in Candidatus Ornithobacterium hominis.
